Organism: Sphaerisporangium album. Proteins placed by automatic annotation (unreviewed entries).

Other members. Genes: lspA (DQ384_00610, A0A367FTF5)

Pathway: lipoprotein biosynthesis (signal peptide cleavage) (protein modification) in Sphaerisporangium album.
